A KEGG organism pathway
Organism: Vibrio harveyi (Prokaryotes > Bacteria > other Gammaproteobacteria > Vibrio)
Genes are placed on KEGG's reference pathway by orthology. The organism may not use every step.

## Reaction sequence 1
1) L-Glutamate => N-Acetyl-L-glutamate. Acetyl-CoA + L-Glutamate <=> CoA + N-Acetyl-L-glutamate (R00259, EC 2.3.1.1). Catalysed by argininosuccinate lyase / amino-acid N-acetyltransferase: AL538_07815; amino-acid N-acetyltransferase: AL538_05760; N-acetylglutamate synthase: AL538_02755.
2) N-Acetyl-L-glutamate => N-Acetyl-L-glutamate 5-phosphate. ATP + N-Acetyl-L-glutamate <=> ADP + N-Acetyl-L-glutamate 5-phosphate (R02649, EC 2.7.2.8). Catalysed by acetylglutamate kinase: argB (AL538_07825).
3) N-Acetyl-L-glutamate 5-phosphate => N-Acetyl-L-glutamate 5-semialdehyde. N-Acetyl-L-glutamate 5-semialdehyde + Orthophosphate + NADP+ <=> N-Acetyl-L-glutamate 5-phosphate + NADPH + H+ (R03443, EC 1.2.1.38). Catalysed by N-acetyl-gamma-glutamyl-phosphate reductase: AL538_07830.
4) N-Acetyl-L-glutamate 5-semialdehyde => N-Acetylornithine. N-Acetylornithine + 2-Oxoglutarate <=> N-Acetyl-L-glutamate 5-semialdehyde + L-Glutamate (R02283, EC 2.6.1.11). Catalysed by acetylornithine/N-succinyldiaminopimelate aminotransferase: AL538_08010.
5) N-Acetylornithine => L-Ornithine. N-Acetylornithine + H2O <=> Acetate + L-Ornithine (R00669, EC 3.5.1.16). Catalysed by acetylornithine deacetylase: AL538_07835.

## Reaction sequence 2
1) Carbamoyl phosphate + L-Ornithine => L-Citrulline. Carbamoyl phosphate + L-Ornithine <=> Orthophosphate + L-Citrulline (R01398, EC 2.1.3.3). Catalysed by ornithine carbamoyltransferase: AL538_07285.
2) L-Citrulline + L-Aspartate => N-(L-Arginino)succinate. ATP + L-Citrulline + L-Aspartate <=> AMP + Diphosphate + N-(L-Arginino)succinate (R01954, EC 6.3.4.5). Catalysed by argininosuccinate synthase: AL538_07820.
3) N-(L-Arginino)succinate => L-Arginine + Fumarate. N-(L-Arginino)succinate <=> Fumarate + L-Arginine (R01086, EC 4.3.2.1). Catalysed by argininosuccinate lyase / amino-acid N-acetyltransferase: AL538_07815.

## Further reactions
* N-Acetyl-L-citrulline => L-Citrulline. N-Acetyl-L-citrulline + H2O <=> Acetate + L-Citrulline (R09107, EC 3.5.1.16). Catalysed by acetylornithine deacetylase: AL538_07835.
* Ammonia => L-Glutamine. ATP + L-Glutamate + Ammonia <=> ADP + Orthophosphate + L-Glutamine (R00253, EC 6.3.1.2). Catalysed by glutamine synthetase: glnA (AL538_10195).
* L-Glutamate <=> Ammonia. L-Glutamate + NAD+ + H2O <=> 2-Oxoglutarate + Ammonia + NADH + H+ (R00243, EC 1.4.1.2). Catalysed by glutamate dehydrogenase: AL538_00870.
* Ammonia <=> Carbamoyl phosphate. ATP + Ammonia + HCO3- <=> ADP + Carbamoyl phosphate + H2O (R00150, EC 2.7.2.2). Catalysed by carbamate kinase: arcC (AL538_19745).
* L-Arginine <=> L-Citrulline. L-Arginine + H2O <=> L-Citrulline + Ammonia (R00552, EC 3.5.3.6). Catalysed by arginine deiminase: arcA (AL538_07280).
* L-Glutamine => Ammonia. L-Glutamine + H2O <=> L-Glutamate + Ammonia (R00256, EC 3.5.1.2). Catalysed by glutaminase: AL538_07035.
* Urea => Ammonia + HCO3-. Urea + 2 H2O <=> HCO3- + 2 Ammonia (R13420, EC 3.5.1.5). Catalysed by urease subunit alpha: ureC (AL538_19195); urease subunit beta: AL538_19200; urease subunit gamma: ureA (AL538_19205).
* 2-Oxoglutarate => L-Glutamate. L-Alanine + 2-Oxoglutarate <=> Pyruvate + L-Glutamate (R00258, EC 2.6.1.2). Catalysed by alanine-synthesizing transaminase: AL538_14300.
* 2-Oxoglutarate => L-Glutamate. L-Aspartate + 2-Oxoglutarate <=> Oxaloacetate + L-Glutamate (R00355, EC 2.6.1.1). Catalysed by aspartate aminotransferase: AL538_24415.

This pathway is Arginine biosynthesis - Vibrio harveyi.
KEGG pathway vhr00220
Class: Metabolism > Amino acid metabolism

## Modules complete in this genome
* Ornithine biosynthesis, glutamate => ornithine (M00028)
* Arginine biosynthesis, ornithine => arginine (M00844)
